L-leucine biosynthesis in Brenneria goodwinii

Class: Amino-acid biosynthesis. Proteins placed by automatic annotation (unreviewed entries).

Sub-pathway: L-leucine from 3-methyl-2-oxobutanoate
Step 1 of 4: 2-isopropylmalate synthase (EC 2.3.3.13). Genes: leuA (BN1221_02400c, A0A0G4JVJ0)
  3-methyl-2-oxobutanoate + acetyl-CoA + H2O = (2S)-2-isopropylmalate + CoA + H(+) [RHEA:21524]
Step 2 of 4: 3-isopropylmalate dehydratase (EC 4.2.1.33). Genes: leuD (BN1221_02397c, A0A0G4JVI5), leuC (BN1221_02398c, A0A0G4JW66)
  (2R,3S)-3-isopropylmalate = (2S)-2-isopropylmalate [RHEA:32287]
Step 3 of 4: 3-isopropylmalate dehydrogenase (EC 1.1.1.85). Genes: leuB (BN1221_02399c, A0A0G4JVN2)
  (2R,3S)-3-isopropylmalate + NAD(+) = 4-methyl-2-oxopentanoate + CO2 + NADH [RHEA:32271]
Step 4 of 4: branched-chain-amino-acid transaminase (EC 2.6.1.42). Genes: ilvE (BN1221_01859, A0A0G4JU08)
  L-valine + 2-oxoglutarate = 3-methyl-2-oxobutanoate + L-glutamate [RHEA:24813]
  L-leucine + 2-oxoglutarate = 4-methyl-2-oxopentanoate + L-glutamate [RHEA:18321]
  L-isoleucine + 2-oxoglutarate = (S)-3-methyl-2-oxopentanoate + L-glutamate [RHEA:24801]
